# Amino acid metabolism > biosynthesis > glutamate family > arginine and ornithine transporter

Organism: Setaria viridis
Source: MapMan bin assignment (PLAZA 5.0)

Genes assigned to this bin (1):
- LOC117837391 (mitochondrial arginine transporter BAC1)

Identifier: 4.1.1.3
Parent bin: Amino acid metabolism > biosynthesis > glutamate family
